Protoporphyrin-IX biosynthesis in Streptomyces ipomoeae 91-03

Class: Porphyrin-containing compound metabolism. Proteins placed by automatic annotation (unreviewed entries).

Sub-pathway: 5-aminolevulinate from L-glutamyl-tRNA(Glu)
Step 1 of 2: glutamyl-tRNA reductase (EC 1.2.1.70). Genes: hemA (STRIP9103_05745, L1L8L6)
  (S)-4-amino-5-oxopentanoate + tRNA(Glu) + NADP(+) = L-glutamyl-tRNA(Glu) + NADPH + H(+) [RHEA:12344]
Step 2 of 2: glutamate-1-semialdehyde 2,1-aminomutase (EC 5.4.3.8). Genes: hemL (STRIP9103_05824, L1KVD1)
  (S)-4-amino-5-oxopentanoate = 5-aminolevulinate [RHEA:14265]

Sub-pathway: coproporphyrinogen-III from 5-aminolevulinate
Step 1 of 4: porphobilinogen synthase (EC 4.2.1.24). Genes: hemB (STRIP9103_05761, L1KIM5)
  2 5-aminolevulinate = porphobilinogen + 2 H2O + H(+) [RHEA:24064]
Step 4 of 4: uroporphyrinogen decarboxylase (EC 4.1.1.37). Genes: hemE (STRIP9103_07739, L1KSX7)
  uroporphyrinogen III + 4 H(+) = coproporphyrinogen III + 4 CO2 [RHEA:19865]
